# Arachidonic acid metabolism - Roseateles sp. DAIF2
KEGG pathway kia00590
Organism: Roseateles sp. DAIF2 (Prokaryotes > Bacteria > Betaproteobacteria > Roseateles)
Projected from a reference pathway through KEGG orthologs, so not all of it need apply to this organism.
Class: Metabolism > Lipid metabolism

## Reactions
* Phosphatidylcholine <=> Arachidonate. Phosphatidylcholine + H2O <=> 1-Acyl-sn-glycero-3-phosphocholine + Arachidonate (R01317, EC 3.1.1.4). Catalysed by phospholipase A1/A2: G8A07_12375.
* Arachidonate => 15(S)-HPETE. Arachidonate + Oxygen <=> 15(S)-HPETE (R01593, EC 1.13.11.33). Catalysed by arachidonate 15-lipoxygenase: G8A07_12835.
